N(7)-methylguanine-tRNA biosynthesis in Paenibacillus solani

Class: tRNA modification. Proteins placed by automatic annotation (unreviewed entries).

Member: tRNA (guanine(46)-N(7))-methyltransferase (EC 2.1.1.33). Genes: trmB (AM231_18600, A0A0M1NJK5)
  guanosine(46) in tRNA + S-adenosyl-L-methionine = N(7)-methylguanosine(46) in tRNA + S-adenosyl-L-homocysteine [RHEA:42708]
